# Viral carcinogenesis - Leopardus geoffroyi (Geoffroy's cat)
KEGG pathway lgf05203
Organism: Leopardus geoffroyi (Geoffroy's cat) (Eukaryotes > Animals > Mammals > Carnivora)
Projected from a reference pathway through KEGG orthologs, so not all of it need apply to this organism.
Class: Human Diseases > Cancer: overview

There is a strong association between viruses and the development of human malignancies. We now know that at least six human viruses, Epstein-Barr virus (EBV), hepatitis B virus (HBV), hepatitis C virus (HCV), human papilloma virus (HPV), human T-cell lymphotropic virus (HTLV-1) and Kaposi's associated sarcoma virus (KSHV) contribute to 10-15% of the cancers worldwide. Via expression of many potent oncoproteins, these tumor viruses promote an aberrant cell-proliferation via modulating cellular cell-signaling pathways and escape from cellular defense system such as blocking apoptosis. Human tumor virus oncoproteins can also disrupt pathways that are necessary for the maintenance of the integrity of host cellular genome. Viruses that encode such activities can contribute to initiation as well as progression of human cancers.

[Interactions and regulation (reference wiring, genes placed by orthology)]
- MDM2 inhibits TP53.
- CREBBP/EP300 inhibits TP53.
- PSMC1 inhibits RB1.

[Genes]
- PIK3CD (123599786): phosphatidylinositol-4,5-bisphosphate 3-kinase catalytic subunit alpha/beta/delta [K00922; EC 2.7.1.153]
- PIK3CA (123611221): phosphatidylinositol-4,5-bisphosphate 3-kinase catalytic subunit alpha/beta/delta [K00922; EC 2.7.1.153]
- PIK3CB (123611503): phosphatidylinositol-4,5-bisphosphate 3-kinase catalytic subunit alpha/beta/delta [K00922; EC 2.7.1.153]
- CDK1 (123576553): cyclin-dependent kinase 1 [K02087; EC 2.7.11.22, 2.7.11.23]
- CDK4 (123591923): cyclin-dependent kinase 4 [K02089; EC 2.7.11.22]
- CDK6 (123606425): cyclin-dependent kinase 6 [K02091; EC 2.7.11.22]
- ATP6V0D1 (123579313): V-type H+-transporting ATPase subunit d [K02146]
- ATP6V0D2 (123585909): V-type H+-transporting ATPase subunit d [K02146]
- BAD (123601897): Bcl-2-antagonist of cell death [K02158]
- BAX (123578070): apoptosis regulator BAX [K02159]
- CASP3 (123585211): caspase 3 [K02187; EC 3.4.22.56]
- CDK2 (123590883): cyclin-dependent kinase 2 [K02206; EC 2.7.11.22]
- CHEK1 (123600894): serine/threonine-protein kinase CHEK1 [K02216; EC 2.7.11.1]
- POLB (123588315): DNA polymerase beta [K02330; EC 2.7.7.7, 4.2.99.-]
- NFKB1 (123594761): nuclear factor NF-kappa-B p105 subunit [K02580]
- 123597809: phosphoinositide-3-kinase regulatory subunit alpha/beta/delta [K02649]
- PIK3R1 (123606583): phosphoinositide-3-kinase regulatory subunit alpha/beta/delta [K02649]
- PIK3R2 (123607407): phosphoinositide-3-kinase regulatory subunit alpha/beta/delta [K02649]
- HRAS (123602147): GTPase HRas [K02833]
- PSMC1 (123584213): 26S proteasome regulatory subunit T2 [K03062]
- TBPL2 (123583880): transcription initiation factor TFIID TATA-box-binding protein [K03120]
- TBPL1 (123609037): transcription initiation factor TFIID TATA-box-binding protein [K03120]
- TBP (123609335): transcription initiation factor TFIID TATA-box-binding protein [K03120]
- GTF2A2 (123582931): transcription initiation factor TFIIA small subunit [K03123]
- GTF2B (123598189): transcription initiation factor TFIIB [K03124]
- GTF2E1 (123610937): transcription initiation factor TFIIE subunit alpha [K03136]
- GTF2E2 (123586684): transcription initiation factor TFIIE subunit beta [K03137]
- GTF2H1 (123601453): transcription initiation factor TFIIH subunit 1 [K03141]
- 123580918: transcription initiation factor TFIIH subunit 2 [K03142]
- GTF2H3 (123588129): transcription initiation factor TFIIH subunit 3 [K03143]
- GTF2H4 (123609577): transcription initiation factor TFIIH subunit 4 [K03144]
- LTBR (123592173): lymphotoxin beta receptor TNFR superfamily member 3 [K03159]
- TRADD (123579303): tumor necrosis factor receptor type 1-associated DEATH domain protein [K03171]
- TRAF1 (123592679): TNF receptor-associated factor 1 [K03172]
- TRAF2 (123593499): TNF receptor-associated factor 2 [K03173; EC 2.3.2.27]
- TRAF3 (123582095): TNF receptor-associated factor 3 [K03174]
- CDC20 (123597740): cell division cycle 20, cofactor of APC complex [K03363]
- SKP2 (123577882): F-box and leucine-rich repeat protein 1 (S-phase kinase-associated protein 2) [K03875]
- 123605204: complement C3-like [K03990]
- 123605572: C-C chemokine receptor type 3-like [K04178]
- CCR4 (123575854): (RefSeq) C-C chemokine receptor type 4 [K04179]
- 123605575: C-C chemokine receptor type 5-like [K04180]
- CCR8 (123576204): (RefSeq) C-C chemokine receptor type 8 [K04183]
- PRKACB (123598133): protein kinase A [K04345; EC 2.7.11.11]
- PRKACA (123605395): protein kinase A [K04345; EC 2.7.11.11]
- GRB2 (123604564): growth factor receptor-bound protein 2 [K04364]
- MAPK1 (123587689): mitogen-activated protein kinase 1/3 [K04371; EC 2.7.11.24]
- MAPK3 (123589819): mitogen-activated protein kinase 1/3 [K04371; EC 2.7.11.24]
- ATF4 (123591500): cyclic AMP-dependent transcription factor ATF-4 [K04374]
- RAC1 (123589226): Ras-related C3 botulinum toxin substrate 1 [K04392]
- 123588740: cell division control protein 42 [K04393]
- CDC42 (123597344): cell division control protein 42 [K04393]
- CASP8 (123599308): caspase 8 [K04398; EC 3.4.22.61]
- MAPKAPK2 (123586989): mitogen-activated protein kinase-activated protein kinase 2 [K04443; EC 2.7.11.1]
- JUN (123597974): transcription factor AP-1 [K04448]
- ATF2 (123599104): cyclic AMP-dependent transcription factor ATF-2 [K04450]
- TP53 (123604339): tumor protein p53 [K04451]
- NFKB2 (123577002): nuclear factor of kappa light polypeptide gene enhancer in B-cells 2 [K04469]
- CREBBP (123589147): E1A/CREB-binding protein [K04498; EC 2.3.1.48]
- EP300 (123591528): E1A/CREB-binding protein [K04498; EC 2.3.1.48]
- CCND1 (123602056): G1/S-specific cyclin-D1 [K04503]
- RHOA (123607487): Ras homolog gene family, member A [K04513]
- RBL1 (123580249): retinoblastoma-like protein 1 [K04681]
- 123593682: cyclin-dependent kinase inhibitor 2B [K04685]
- STAT3 (123603733): signal transducer and activator of transcription 3 [K04692]
- IRF9 (123583437): interferon regulatory factor 9 [K04693]
- NFKBIA (123583563): NF-kappa-B inhibitor alpha [K04734]
- RELA (123602296): transcription factor p65 [K04735]
- IL6ST (123605869): (RefSeq) interleukin-6 receptor subunit beta [K05060]
- IRF3 (123578734): interferon regulatory factor 3 [K05411]
- ACTN4 (123578994): actinin alpha 1/4 [K05699]
- ACTN1 (123584043): actinin alpha 1/4 [K05699]
- SRC (123580240): tyrosine-protein kinase Src [K05704; EC 2.7.10.2]
- PXN (123587994): (RefSeq) paxillin isoform X1 [K05760]
- GSN (123593670): gelsolin [K05768]
- SCIN (123606495): gelsolin [K05768]
- LYN (123586240): tyrosine-protein kinase Lyn [K05854; EC 2.7.10.2]
- SYK (123593801): spleen tyrosine kinase [K05855; EC 2.7.10.2]
- CREB1 (123599378): cyclic AMP-responsive element-binding protein 1 [K05870]
- RBPJL (123580141): recombining binding protein suppressor of hairless [K06053]
- RBPJ (123596096): recombining binding protein suppressor of hairless [K06053]
- KAT2A (123603719): histone acetyltransferase [K06062; EC 2.3.1.48]
- KAT2B (123611622): histone acetyltransferase [K06062; EC 2.3.1.48]
- SNW1 (123584141): SNW domain-containing protein 1 [K06063]
- HDAC1 (123597533): histone deacetylase 1/2 [K06067; EC 3.5.1.98]
- HDAC2 (123608888): histone deacetylase 1/2 [K06067; EC 3.5.1.98]
- RB1 (123597328): retinoblastoma-associated protein [K06618]
- 123593681: cyclin-dependent kinase inhibitor 2A [K06621]
- CDKN1B (123591349): cyclin-dependent kinase inhibitor 1B [K06624]
- CDKN1A (123608290): cyclin-dependent kinase inhibitor 1A [K06625]
- CCNE1 (123579077): G1/S-specific cyclin-E1 [K06626]
- CCNE2 (123585752): G1/S-specific cyclin-E1 [K06626]
- CCNA2 (123593062): cyclin-A [K06627]
- CCNA1 (123596006): cyclin-A [K06627]
- 123593358: 14-3-3 protein epsilon [K06630]
- YWHAE (123604425): 14-3-3 protein epsilon [K06630]
- MDM2 (123591363): E3 ubiquitin-protein ligase Mdm2 [K06643; EC 2.3.2.27]
- MAD1L1 (123589631): mitotic spindle assembly checkpoint protein MAD1 [K06679]
- IKBKG (123594797): inhibitor of nuclear factor kappa-B kinase subunit gamma [K07210]
- KRAS (123591324): GTPase KRas [K07827]
- NRAS (123598503): GTPase NRas [K07828]
- RASA2 (123611481): Ras GTPase-activating protein 2 [K08053]
- HPN (123578256): hepsin [K08665; EC 3.4.21.106]
- CREB5 (123606620): cyclic AMP-responsive element-binding protein 5 [K09047]
- CREB3L4 (123586687): cyclic AMP-responsive element-binding protein 3 [K09048]
- CREB3 (123593561): cyclic AMP-responsive element-binding protein 3 [K09048]
- CREB3L1 (123602264): cyclic AMP-responsive element-binding protein 3 [K09048]
- CREB3L3 (123605120): cyclic AMP-responsive element-binding protein 3 [K09048]
- CREB3L2 (123606929): cyclic AMP-responsive element-binding protein 3 [K09048]
- ATF6B (123608179): cyclic AMP-dependent transcription factor ATF-6 beta [K09049]
- REL (123580824): c-Rel proto-oncogene protein [K09254]
- IRF7 (123602139): interferon regulatory factor 7 [K09447]
- DNAJA3 (123589138): DnaJ homolog subfamily A member 3 [K09504]
- TRAF5 (123584845): TNF receptor-associated factor 5 [K09849]
- PMAIP1 (123587697): phorbol-12-myristate-13-acetate-induced protein 1 [K10131]
- CCND2 (123591183): G1/S-specific cyclin-D2 [K10151]
- CCND3 (123608366): G1/S-specific cyclin-D3 [K10152]
- UBE3A (123582623): ubiquitin-protein ligase E3 A [K10587; EC 2.3.2.26]
- DDB1 (123601783): DNA damage-binding protein 1 [K10610]
- UBR4 (123597284): E3 ubiquitin-protein ligase UBR4 [K10691; EC 2.3.2.27]
- JAK1 (123598014): Janus kinase 1 [K11217; EC 2.7.10.2]
- JAK3 (123607393): Janus kinase 3 [K11218; EC 2.7.10.2]
- 123603732: signal transducer and activator of transcription 5A [K11223]
- STAT5B (123603731): signal transducer and activator of transcription 5B [K11224]
- 123598628: histone H2B type 2-E-like [K11252]
- 123609497: histone H2B type 1-C/E/F/G/I-like [K11252]
- 123609507: histone H4 [K11254]
- 123609510: histone H4 [K11254]
- HDAC3 (123605192): histone deacetylase 3 [K11404; EC 3.5.1.98]
- HDAC8 (123595168): histone deacetylase 8 [K11405; EC 3.5.1.98]
- HDAC4 (123599881): histone deacetylase 4/5 [K11406; EC 3.5.1.98]
- HDAC5 (123603807): histone deacetylase 4/5 [K11406; EC 3.5.1.98]
- HDAC6 (123594747): histone deacetylase 6 [K11407; EC 3.5.1.98]
- HDAC7 (123591550): histone deacetylase 7 [K11408; EC 3.5.1.98]
- HDAC9 (123606520): histone deacetylase 9 [K11409; EC 3.5.1.98]
- HDAC11 (123606032): histone deacetylase 11 [K11418; EC 3.5.1.98]
- DDX3X (123595158): ATP-dependent RNA helicase DDX3X [K11594; EC 5.6.2.7]
- USP7 (123589605): ubiquitin carboxyl-terminal hydrolase 7 [K11838; EC 3.4.19.12]
- DLG1 (123611039): disks large protein 1 [K12076]
- EGR2 (123576569): early growth response protein 2 [K12496]
- EGR3 (123587455): early growth response protein 3 [K12497]
- HNRNPK (123593425): heterogeneous nuclear ribonucleoprotein K [K12886]
- BAK1 (123608251): Bcl-2 homologous antagonist/killer [K14021]
- VDAC3 (123588303): voltage-dependent anion channel protein 3 [K15041]
- 123609164: voltage-dependent anion channel protein 3 [K15041]
- VAC14 (123579431): vacuole morphology and inheritance protein 14 [K15305]
- RANBP1 (123588374): Ran-binding protein 1 [K15306]
- SP100 (123599596): nuclear body protein Sp100 [K15413]
- SND1 (123606812): staphylococcal nuclease domain-containing protein 1 [K15979]
- MRPS18B (123609564): (RefSeq) 28S ribosomal protein S18b, mitochondrial [K16174]
- SCRIB (123586373): protein scribble [K16175]
- EIF2AK2 (123581236): eukaryotic translation initiation factor 2-alpha kinase 2 [K16195; EC 2.7.11.1]
- YWHAB (123580149): 14-3-3 protein beta/theta/zeta [K16197]
- YWHAQ (123581622): 14-3-3 protein beta/theta/zeta [K16197]
- YWHAZ (123585659): 14-3-3 protein beta/theta/zeta [K16197]
- 123587867: 14-3-3 protein beta/theta/zeta [K16197]
- YWHAH (123587271): 14-3-3 protein gamma/eta [K16198]
- YWHAG (123589621): 14-3-3 protein gamma/eta [K16198]
- RBL2 (123579153): retinoblastoma-like protein 2 [K16332]
- HDAC10 (123590193): histone deacetylase 10 [K18671; EC 3.5.1.98]
